methylerythritol phosphate pathway II

Organism: Arabidopsis halleri
Source: AhalleriCyc enzyme list, placed on PMN pathways by enzyme name (computationally predicted pathway/genome database)

Identifier: PWY-7560
Synonyms: nonmevalonate isopentenyl diphosphate biosynthesis; methylerythritol phosphate degradation; MEP degradation; deoxyxylulose phosphate pathway; DOXP pathway; Rohmer pathway; isopentenyl diphosphate biosynthesis -- mevalonate-independent; nonmevalonate isoprenoid pathway; MEP pathway
Pathway class: Methylerythritol Phosphate Pathways
Linked pathways: pyruvate -> Glycolysis; D-glyceraldehyde 3-phosphate -> Glycolysis; 3-methylbut-3-en-1-yl diphosphate -> geranyl diphosphate biosynthesis -> Polyprenyl Biosynthesis
Evidence in the reference record: computational

Summary (from the reference record of this pathway):
General Background The biosynthesis of isopentenyl diphosphate (IPP) can occur via two distinct routes: the mevalonate pathway I (MVA pathway) and the methylerythritol phosphate pathway I (MEP pathway, this pathway) [PMID 11078528]. In the former, IPP is synthesized from the condensation of three acetyl-CoA molecules; in the MEP pathway IPP is synthesized via the condensation of pyruvate and D-glyceraldehyde 3-phosphate. For many years, the MVA pathway was considered to be the sole source of IPP in all living organisms. However, several inconsistencies led to the discovery of the MEP pathway in bacteria and plants. In plants the MVA pathway is located in the cytosol whilst the MEP pathway is found in plastids. The MEP pathway is present in most eubacteria, unicellular green algae, the chloroplasts of phototrophic organisms and some unicellular eukaryotes related to photosynthetic phyla, such as the Plasmodium parasites [PMID 15473867]. About This Pathway Isopentenyl diphosphate (IPP) and its isomer dimethylallyl diphosphate (DMAPP) are the fundamental units in isoprenoid biosynthesis. Both are produced from D-glyceraldehyde 3-phosphate and pyruvate via this pathway. D-glyceraldehyde-3-phosphate and pyruvate are initially combined to yield 1-deoxy-D-xylulose 5-phosphate (DOXP). DOXP is then rearranged and reduced to generate the pathway's namesake compound, 2-C-methyl-D-erythritol 4-phosphate (MEP). Interestingly, two rather different enzymes, that share no sequence homology, are able to catalyze this reaction - the DXR enzymes, and the DRL (DXR-like) enzymes [PMID 20660776]. In the third reaction MEP is converted into 4-(cytidine 5'-diphospho)-2-C-methyl-D-erythritol, which is subsequently phosphorylated at the 2 position hydroxy group, yielding 2-phospho-4-(cytidine 5'-diphospho)-2-C-methyl-D-erythritol. This product is then converted into 2-C-methyl-D-erythritol-2,4-cyclodiphosphate. Subsequently, it is reduced to generate 1-hydroxy-2-methyl-2-(E)-butenyl 4-diphosphate [PMID 12198182]. This diphosphate compound is converted by a single enzyme into a 5-6:1 ratio of IPP and DMAPP in the final step. In Escherichia coli this ratio is subsequently adjusted to 3:7 by isopentenyl diphosphate isomerase. IPP and DMAPP serve as the basic building blocks of polyisoprenoid biosynthesis. The difference between this pathway variant and the bacterial variant described in methylerythritol phosphate pathway I is the conversion of 1-hydroxy-2-methyl-2-(E)-butenyl 4-diphosphate to 2-C-methyl-D-erythritol-2,4-cyclodiphosphate. In this variant, that enzyme utilizes ferredoxin as the electron donor (EC 1.17.7.1, (E)-4-hydroxy-3-methylbut-2-enyl-diphosphate synthase (ferredoxin)), while in the other variant the enzyme utilizes flavodoxin (EC-1.17.7.b). This pathway, which is not present in humans, is involved in production of phosphate-containing antigens recognized by γ-δ T lymphocytes [PMID 11675382].

Steps:
1. H+ + pyruvate + D-glyceraldehyde 3-phosphate => 1-deoxy-D-xylulose 5-phosphate + CO2 (EC 2.2.1.7; DXS-RXN)
   enzyme: 1-deoxy-D-xylulose-5-phosphate synthase, encoded by Ah7G28770, Ah6G12460, Ah3G26330
2. 1-deoxy-D-xylulose 5-phosphate + NADPH + H+ => 2-C-methyl-D-erythritol 4-phosphate + NADP+ (EC 1.1.1.267; DXPREDISOM-RXN)
   enzyme: 1-deoxy-D-xylulose 5-phosphate reductoisomerase, encoded by Ah8G29860
3. H+ + 2-C-methyl-D-erythritol 4-phosphate + CTP => 4-(cytidine 5'-diphospho)-2-C-methyl-D-erythritol + diphosphate (EC 2.7.7.60; 2.7.7.60-RXN)
   enzyme: 2-C-methyl-D-erythritol 4-phosphate cytidylyltransferase, encoded by Ah5G01710
4. 4-(cytidine 5'-diphospho)-2-C-methyl-D-erythritol + ATP => H+ + 2-phospho-4-(cytidine 5'-diphospho)-2-C-methyl-D-erythritol + ADP (EC 2.7.1.148; 2.7.1.148-RXN)
   enzyme: 4-(cytidine 5'-diphospho)-2-C-methyl-D-erythritol kinase, encoded by Ah4G10100
5. 2-phospho-4-(cytidine 5'-diphospho)-2-C-methyl-D-erythritol => 2-C-methyl-D-erythritol-2,4-cyclodiphosphate + CMP (EC 4.6.1.12; RXN0-302)
   enzyme: 2-C-methyl-D-erythritol 2,4-cyclodiphosphate synthase, encoded by Ah2G01150
6. 2-C-methyl-D-erythritol-2,4-cyclodiphosphate + 2 reduced ferredoxin [iron-sulfur] cluster + H+ => (E)-4-hydroxy-3-methylbut-2-en-1-yl diphosphate + 2 oxidized ferredoxin [iron-sulfur] cluster + H2O (EC 1.17.7.1; RXN0-882)
   enzyme: 4-hydroxy-3-methylbut-2-en-1-yl diphosphate synthase, encoded by Ah8G27350
7. (E)-4-hydroxy-3-methylbut-2-en-1-yl diphosphate + 2 reduced ferredoxin [iron-sulfur] cluster + 2 H+ => 3-methylbut-3-en-1-yl diphosphate + 2 oxidized ferredoxin [iron-sulfur] cluster + H2O (EC 1.17.7.4; ISPH2-RXN)
   enzyme: isopentenyl-diphosphate:NAD(P)+ oxidoreductase, encoded by Ah7G04710
8. 3-methylbut-3-en-1-yl diphosphate <=> prenyl diphosphate (EC 5.3.3.2; IPPISOM-RXN)
   enzyme: isopentenyl-diphosphate Delta-isomerase, encoded by Ah6G17890, Ah2G32390, Ah3G05770
9. (E)-4-hydroxy-3-methylbut-2-en-1-yl diphosphate + 2 reduced ferredoxin [iron-sulfur] cluster + 2 H+ => prenyl diphosphate + 2 oxidized ferredoxin [iron-sulfur] cluster + H2O (EC 1.17.7.4; RXN0-884)
   enzyme: dimethylallyl-diphosphate:NAD(P)+ oxidoreductase, encoded by Ah7G04710
   follows step 6

Genes (12): Ah7G28770, Ah6G12460, Ah3G26330, Ah8G29860, Ah5G01710, Ah4G10100, Ah2G01150, Ah8G27350, Ah7G04710, Ah6G17890, Ah2G32390, Ah3G05770
